Organism: Acidiphilium rubrum. Proteins placed by automatic annotation (unreviewed entries).

Sub-pathway: GMP from XMP (L-Gln route)
Step 1 of 1: GMP synthase (glutamine-hydrolyzing) (EC 6.3.5.2). Genes: guaA (SAMN05421828_10930, A0A8G2CKH3)
  XMP + L-glutamine + ATP + H2O = GMP + L-glutamate + AMP + diphosphate + 2 H(+) [RHEA:11680]

Pathway: GMP biosynthesis (purine metabolism) in Acidiphilium rubrum.
